Polypeptide chain elongation in Planotetraspora phitsanulokensis

Class: Protein biosynthesis. Proteins placed by automatic annotation (unreviewed entries).

Other members. Genes: efp (Pph01_03740, A0A8J3U0V4)
